2-deoxy-D-ribose 1-phosphate degradation in Rhodococcoides kyotonense

Class: Carbohydrate degradation. Proteins placed by automatic annotation (unreviewed entries).

Sub-pathway: D-glyceraldehyde 3-phosphate and acetaldehyde from 2-deoxy-alpha-D-ribose 1-phosphate
Step 2 of 2: deoxyribose-phosphate aldolase (EC 4.1.2.4). Genes: deoC (A3K89_23510, A0A177YCB8), deoC (SAMN05421642_116110, A0A239M981)
  2-deoxy-D-ribose 5-phosphate = D-glyceraldehyde 3-phosphate + acetaldehyde [RHEA:12821]
